L-proline degradation into L-glutamate in Bradyrhizobium shewense

Class: Amino-acid degradation. Proteins placed by automatic annotation (unreviewed entries).

Sub-pathway: L-glutamate from L-proline
Step 2 of 2: L-glutamate gamma-semialdehyde dehydrogenase (EC 1.2.1.88); proline dehydrogenase (EC 1.5.5.2). Genes: GA0061098_100852 (A0A1C3WJ67)
  L-glutamate 5-semialdehyde + NAD(+) + H2O = L-glutamate + NADH + 2 H(+) [RHEA:30235]
  L-proline + a quinone = (S)-1-pyrroline-5-carboxylate + a quinol + H(+) [RHEA:23784]
